A KEGG organism pathway
Organism: Chimaeribacter arupi (Prokaryotes > Bacteria > Enterobacteria > Chimaeribacter)
Genes are placed on KEGG's reference pathway by orthology. The organism may not use every step.

[Reactions]
- Benzoyl phosphate => Benzoate. Benzoyl phosphate + H2O <=> Benzoate + Orthophosphate (R01421, EC 3.6.1.7). Catalysed by acylphosphatase: yccX (P0E69_12760).
- Phenol => 4-Hydroxybenzoate. 4-Hydroxybenzoate <=> Phenol + CO2 (R01238, EC 4.1.1.61). Catalysed by vanillate/4-hydroxybenzoate decarboxylase subunit C: P0E69_21845; flavin prenyltransferase: P0E69_05920; vanillate/4-hydroxybenzoate decarboxylase subunit D: P0E69_21850.
- Benzamide => Benzoate. Benzamide + H2O <=> Benzoate + Ammonia (R05590, EC 3.5.1.4). Catalysed by amidase: P0E69_21200.
- Gallate => 1,2,3-Trihydroxybenzene. Gallate <=> 1,2,3-Trihydroxybenzene + CO2 (R03247, EC 4.1.1.59). Catalysed by gallate decarboxylase subunit C: P0E69_13490, P0E69_22765.

The pathway described above: Aminobenzoate degradation - Chimaeribacter arupi
KEGG pathway caru00627
Class: Metabolism > Xenobiotics biodegradation and metabolism
